Organism: Luteimonas marina. Proteins placed by automatic annotation (unreviewed entries).

Sub-pathway: L-threonine from L-aspartate
Step 1 of 5: aspartate kinase (EC 2.7.2.4); homoserine dehydrogenase (EC 1.1.1.3). Genes: thrA (FQY83_06460, A0A5C5U8G3)
  L-aspartate + ATP = 4-phospho-L-aspartate + ADP [RHEA:23776]
  L-homoserine + NAD(+) = L-aspartate 4-semialdehyde + NADH + H(+) [RHEA:15757]
  L-homoserine + NADP(+) = L-aspartate 4-semialdehyde + NADPH + H(+) [RHEA:15761]
Step 2 of 5: aspartate-semialdehyde dehydrogenase (EC 1.2.1.11). Genes: asd (FQY83_00865, A0A5C5UBD6)
  L-aspartate 4-semialdehyde + phosphate + NADP(+) = 4-phospho-L-aspartate + NADPH + H(+) [RHEA:24284]
Step 3 of 5: homoserine dehydrogenase (EC 1.1.1.3). Genes: FQY83_07405 (A0A5C5U6Z7)
  L-homoserine + NAD(+) = L-aspartate 4-semialdehyde + NADH + H(+) [RHEA:15757]
  L-homoserine + NADP(+) = L-aspartate 4-semialdehyde + NADPH + H(+) [RHEA:15761]
Step 4 of 5: homoserine kinase (EC 2.7.1.39). Genes: thrB (FQY83_06455, A0A5C5UB25)
  L-homoserine + ATP = O-phospho-L-homoserine + ADP + H(+) [RHEA:13985]

Not placed at a step:
Other members. Genes: FQY83_14435 (A0A5C5TWJ4)

Pathway: L-threonine biosynthesis (amino-acid biosynthesis) in Luteimonas marina.
